# Photosynthesis > photophosphorylation > photosystem II > PS-II complex > component PsbY

Organism: Sorghum bicolor
Source: MapMan bin assignment (PLAZA 5.0)

Genes assigned to this bin (1):
- LOC8074044 (photosystem II core complex proteins psbY, chloroplastic)

Identifier: 1.1.1.2.13
Parent bin: Photosynthesis > photophosphorylation > photosystem II > PS-II complex
